NAD(+) biosynthesis in Methanobrevibacter millerae

Class: Cofactor biosynthesis. Proteins placed by automatic annotation (unreviewed entries).

Sub-pathway: NAD(+) from deamido-NAD(+) (ammonia route)
Step 1 of 1: NAD(+) synthase (EC 6.3.1.5). Genes: nadE (sm9_0129, A0A0U2V089), nadE (SAMN02910315_01126, A0A1G5W3A1)
  deamido-NAD(+) + NH4(+) + ATP = AMP + diphosphate + NAD(+) + H(+) [RHEA:21188]

Sub-pathway: NAD(+) from nicotinamide D-ribonucleotide
Step 1 of 1: nicotinamide-nucleotide adenylyltransferase (EC 2.7.7.1). Genes: sm9_0919 (A0A0U3CWI3), SAMN02910315_00286 (A0A1G5V1Q6)
  beta-nicotinamide D-ribonucleotide + ATP + H(+) = diphosphate + NAD(+) [RHEA:21360]

Sub-pathway: iminoaspartate from L-aspartate (dehydrogenase route)
Step 1 of 1: aspartate dehydrogenase (EC 1.4.1.21). Genes: nadX (SAMN02910315_00995, A0A1G5VXP6)
  L-aspartate + NADP(+) + H2O = oxaloacetate + NH4(+) + NADPH + H(+) [RHEA:11784]
  L-aspartate + NAD(+) + H2O = oxaloacetate + NH4(+) + NADH + H(+) [RHEA:11788]
Step 1 of 1: aspartate dehydrogenase (EC 1.4.1.21). Genes: nadX (sm9_0549, A0A0U3CIG7)
  L-aspartate + NAD(+) + H2O = oxaloacetate + NH4(+) + NADH + H(+) [RHEA:11788]
  L-aspartate + NADP(+) + H2O = oxaloacetate + NH4(+) + NADPH + H(+) [RHEA:11784]

Sub-pathway: quinolinate from iminoaspartate
Step 1 of 1: quinolinate synthase (EC 2.5.1.72). Genes: nadA (sm9_0523, A0A0U2V1D4), nadA (SAMN02910315_01024, A0A1G5VYQ5)
  iminosuccinate + dihydroxyacetone phosphate = quinolinate + phosphate + 2 H2O + H(+) [RHEA:25888]

Sub-pathway: nicotinate D-ribonucleotide from quinolinate
Step 1 of 1: nicotinate-nucleotide diphosphorylase (carboxylating) (EC 2.4.2.19). Genes: nadC (sm9_0526, A0A0U2SH68), SAMN02910315_01021 (A0A1G5VYJ5)
  nicotinate beta-D-ribonucleotide + CO2 + diphosphate = quinolinate + 5-phospho-alpha-D-ribose 1-diphosphate + 2 H(+) [RHEA:12733]
